Pathway: Neuroactive ligand-receptor interaction - Anopheles merus
KEGG pathway amer04080
Organism: Anopheles merus (Eukaryotes > Animals > Insects > Diptera)
Projected from a reference pathway through KEGG orthologs, so not all of it need apply to this organism.
Only part of this genome's gene assignments is listed here.
Class: Environmental Information Processing > Signaling molecules and interaction

## Interactions and regulation (reference wiring, genes placed by orthology)
Acetylcholine activates mAChR-A/mAChR-C.
Dopamine activates Dop1R1/Dop2R/121591743 [DRD1N].
Calcitonin activates Dh31-R.
N-Acetylaspartylglutamate activates Nmdar1/Nmdar2.
4-Aminobutanoate activates 121589722 [GABRA].
Serotonin activates 121591974 [HTR1] group (121591974 [HTR1], 121599843 [HTR1], 121588958 [HTR7], 121589314 [HTR7]).
L-Glutamate activates Nmdar1/Nmdar2/121592488 [GRIA3].
L-Aspartate activates Nmdar1/Nmdar2/121592488 [GRIA3].
L-Cysteate activates Nmdar1/Nmdar2/121592488 [GRIA3].
L-Homocysteic acid activates Nmdar1/Nmdar2/121592488 [GRIA3].
Gpa2/Gpb5 activates Lgr1.
Bombesin activates 121598780 [BRS3].
Prostaglandin E2 activates 121588716 [PTGER4].
Porphyrin activates 121596391 [TSPO].
Adenosine activates AdoR.
4-Aminobutanoate activates GABA-B-R3/121601819 [GABBR].
Progesterone activates 121588514 [PGRMC1_2].
Progesterone activates 121588514 [PGRMC1_2].

## Genes
121597401: trypsin-4 [K01312; EC 3.4.21.4]
mAChR-A (121598728): muscarinic acetylcholine receptor DM1 isoform X1 [K04131]
mAChR-C (121598136): muscarinic acetylcholine receptor [K04134]
Dop1R1 (121589369): dopamine receptor D1 [K04144]
Dop2R (121589328): dopamine receptor D2 [K04145]
121591743: dopamine receptor D1-like [K04148]
121591974: 5-hydroxytryptamine receptor-like [K04153]
121599843: 5-hydroxytryptamine receptor-like isoform X1 [K04153]
121588958: 5-hydroxytryptamine receptor 1-like [K04163]
121589314: 5-hydroxytryptamine receptor 1-like [K04163]
121598780: neuropeptide CCHamide-1 receptor-like [K04170]
121595373: cholecystokinin A receptor [K04194]
TkR86C (121603753): tachykinin-like peptides receptor 86C [K04224]
Lgr1 (121588891): thyrotropin receptor [K04249]
121588716: prostaglandin E receptor 4 [K04261]
AdoR (121591460): adenosine receptor A2a [K04266]
Dh31-R (121596680): calcitonin receptor-like [K04577]
GABA-B-R3 (121597899): gamma-aminobutyric acid type B receptor subunit 2 [K04615]
121601819: LOW QUALITY PROTEIN: gamma-aminobutyric acid type B receptor subunit 1-like [K04615]
121589722: gamma-aminobutyric acid receptor subunit alpha-6 [K05175]
121592488: glutamate receptor 3 [K05199]
Nmdar1 (121589110): glutamate receptor ionotropic, NMDA 1 [K05208]
Nmdar2 (121596139): glutamate receptor ionotropic, NMDA 2B [K05210]
121596391: translocator protein [K05770]
121588514: membrane-associated progesterone receptor component [K17278]
Gpa2 (121595599): glycoprotein hormone alpha-2 [K25483]
Gpb5 (121595597): glycoprotein hormone beta-5 [K25484]
